Protein modification > lipidation > Cys-linked prenylation > farnesylcysteine recycling > farnesol dehydrogenase (FLDH)
Physcomitrium patens, MapMan bin assignment (MapMan store resource 542)

Identifier: 18.3.2.2.2
Parent bin: Protein modification > lipidation > Cys-linked prenylation > farnesylcysteine recycling

Genes assigned to this bin (1):
- pp3c17_9770v3.1
